Organism: Xylanibacter ruminicola 23. Proteins placed by automatic annotation (unreviewed entries).

Sub-pathway: cob(II)yrinate a,c-diamide from sirohydrochlorin (anaerobic route)
Step 6 of 10: cobalt-precorrin-5B (C(1))-methyltransferase (EC 2.1.1.195). Genes: cobKD (PRU_1089, D5ES12)
  Co-precorrin-5B + S-adenosyl-L-methionine = Co-precorrin-6A + S-adenosyl-L-homocysteine [RHEA:26285]

Sub-pathway: adenosylcobalamin from cob(II)yrinate a,c-diamide
Step 2 of 7: corrinoid adenosyltransferase (EC 2.5.1.17). Genes: PRU_2190 (D5EV18)
  2 cob(II)alamin + reduced [electron-transfer flavoprotein] + 2 ATP = 2 adenosylcob(III)alamin + 2 triphosphate + oxidized [electron-transfer flavoprotein] + 3 H(+) [RHEA:28671]
  2 cob(II)yrinate a,c diamide + reduced [electron-transfer flavoprotein] + 2 ATP = 2 adenosylcob(III)yrinate a,c-diamide + 2 triphosphate + oxidized [electron-transfer flavoprotein] + 3 H(+) [RHEA:11528]
Step 5 of 7: adenosylcobinamide-phosphate guanylyltransferase (EC 2.7.7.62); adenosylcobinamide kinase (EC 2.7.1.156). Genes: cobP (PRU_1093, D5ES16)
  adenosylcob(III)inamide phosphate + GTP + H(+) = adenosylcob(III)inamide-GDP + diphosphate [RHEA:22712]
  adenosylcob(III)inamide + GTP = adenosylcob(III)inamide phosphate + GDP + H(+) [RHEA:15765]
  adenosylcob(III)inamide + ATP = adenosylcob(III)inamide phosphate + ADP + H(+) [RHEA:15769]
Step 7 of 7: adenosylcobinamide-GDP ribazoletransferase (EC 2.7.8.26). Genes: cobS (PRU_1092, D5ES15)
  alpha-ribazole + adenosylcob(III)inamide-GDP = adenosylcob(III)alamin + GMP + H(+) [RHEA:16049]
  alpha-ribazole 5'-phosphate + adenosylcob(III)inamide-GDP = adenosylcob(III)alamin 5'-phosphate + GMP + H(+) [RHEA:23560]

Not placed at a step:
Other members. Genes: cobD (PRU_1080, D5ES03), cobQ (PRU_1081, D5ES04), cobJH (PRU_1082, D5ES05), cobL (PRU_1087, D5ES10)

Pathway: adenosylcobalamin biosynthesis (cofactor biosynthesis) in Xylanibacter ruminicola 23.
